Coenzyme metabolism > chlorophyll metabolism > chlorophyll biosynthesis > protochlorophyllide oxidoreductase (POR) activities
Tripterygium wilfordii, MapMan bin assignment (PLAZA 5.0)

Identifier: 7.13.1.4
Parent bin: Coenzyme metabolism > chlorophyll metabolism > chlorophyll biosynthesis
Child terms with annotated genes: Coenzyme metabolism > chlorophyll metabolism > chlorophyll biosynthesis > protochlorophyllide oxidoreductase (POR) activities > light-dependent POR (3); Coenzyme metabolism > chlorophyll metabolism > chlorophyll biosynthesis > protochlorophyllide oxidoreductase (POR) activities > light-dependent POR chaperone (CPP1) (4)

Coenzyme metabolism > chlorophyll metabolism > chlorophyll biosynthesis > protochlorophyllide oxidoreductase (POR) activities > light-dependent POR (3):
TWI38G0286 TWI38G0249 TWI36G0020

Coenzyme metabolism > chlorophyll metabolism > chlorophyll biosynthesis > protochlorophyllide oxidoreductase (POR) activities > light-dependent POR chaperone (CPP1) (4):
- TWI09G0964
- TWI73G0351
- TWI81G0887
- TWI60G0248
